Menaquinone biosynthesis in Petrocella atlantisensis

Genome GCF_900538275.1 (Clostridia); 4 of 12 orthologous groups present.

- MenH, 2-succinyl-6-hydroxy-2,4-cyclohexadiene-1-carboxylate synthase (COG0596; EC 4.2.99.20): PATL70BA_RS05860 (WP_243115973.1, 337 aa), PATL70BA_RS08790 (WP_125137016.1, 314 aa), PATL70BA_RS14400 (WP_125138029.1, 269 aa)
- FadM, 1,4-dihydroxy-2-naphthoyl-CoA hydrolase (COG0824; EC 3.1.2.28): PATL70BA_RS11550 (WP_243115914.1, 163 aa)
- MenA, 1,4-dihydroxy-2-naphthoate polyprenyltransferase (COG1575; EC 2.5.1.74): PATL70BA_RS14600 (WP_125138066.1, 318 aa)
- MtnN, Futalosine hydrolase (COG0775; EC 3.2.2.26): PATL70BA_RS08325 (WP_125138452.1, 230 aa)
Not found in this genome: MenF (COG1169), MenD (COG1165), MenC (COG1441), MenE/FadK (COG0318), MenB (COG0447), MqnA (COG1427), Add (COG1816), MqnD (COG2107)
